Nucleotide metabolism > purines > salvage pathway
Amborella trichopoda, MapMan bin assignment (PLAZA 5.0)

Identifier: 6.1.3
Parent bin: Nucleotide metabolism > purines
Child terms with annotated genes: Nucleotide metabolism > purines > salvage pathway > adenine phosphoribosyltransferase (2); Nucleotide metabolism > purines > salvage pathway > hypoxanthine/guanine phosphoribosyltransferase (1); Nucleotide metabolism > purines > salvage pathway > adenosine kinase (1)

Nucleotide metabolism > purines > salvage pathway > adenine phosphoribosyltransferase (2):
ATR0019G009, ATR1153G053

Nucleotide metabolism > purines > salvage pathway > hypoxanthine/guanine phosphoribosyltransferase (1):
ATR1120G076

Nucleotide metabolism > purines > salvage pathway > adenosine kinase (1):
- ATR0048G004
